Organism: Coprobacillus cateniformis. Proteins placed by automatic annotation (unreviewed entries).

Sub-pathway: L-homoserine from L-aspartate
Step 1 of 3: aspartate kinase (EC 2.7.2.4). Genes: HMPREF9488_00248 (E7G660), HMPREF9488_01676 (E7GA86)
  L-aspartate + ATP = 4-phospho-L-aspartate + ADP [RHEA:23776]
Step 2 of 3: aspartate-semialdehyde dehydrogenase (EC 1.2.1.11). Genes: asd (HMPREF9488_00247, E7G659)
  L-aspartate 4-semialdehyde + phosphate + NADP(+) = 4-phospho-L-aspartate + NADPH + H(+) [RHEA:24284]
Step 3 of 3: homoserine dehydrogenase (EC 1.1.1.3). Genes: HMPREF9488_00249 (E7G661)
  L-homoserine + NADP(+) = L-aspartate 4-semialdehyde + NADPH + H(+) [RHEA:15761]

Sub-pathway: L-methionine from L-homocysteine (MetE route)
Step 1 of 1: 5-methyltetrahydropteroyltriglutamate--homocysteine S-methyltransferase (EC 2.1.1.14). Genes: metE (HMPREF9488_03642, E7GFU9)
  5-methyltetrahydropteroyltri-L-glutamate + L-homocysteine = tetrahydropteroyltri-L-glutamate + L-methionine [RHEA:21196]

Sub-pathway: L-methionine from L-homocysteine (MetH route)
Step 1 of 1: methionine synthase (EC 2.1.1.13). Genes: HMPREF9488_01296 (E7G958)
  (6S)-5-methyl-5,6,7,8-tetrahydrofolate + L-homocysteine = (6S)-5,6,7,8-tetrahydrofolate + L-methionine [RHEA:11172]

Sub-pathway: O-acetyl-L-homoserine from L-homoserine
Step 1 of 1: homoserine O-acetyltransferase (EC 2.3.1.31). Genes: metAA (HMPREF9488_03792, E7GG99)
  L-homoserine + acetyl-CoA = O-acetyl-L-homoserine + CoA [RHEA:13701]

Pathway: L-methionine biosynthesis via de novo pathway (amino-acid biosynthesis) in Coprobacillus cateniformis.
